# Protein biosynthesis > ribosome biogenesis > large ribosomal subunit (LSU) > LSU processome > pre-60S ribosomal subunit nuclear export > NOC export complexes > component NOC2

Organism: Gossypium hirsutum
Source: MapMan bin assignment (PLAZA 5.0)

Genes assigned to this bin (4):
Gohir.A08G204600 Gohir.A12G077000 Gohir.D08G221900 Gohir.D12G075200

Identifier: 17.1.2.2.2.1.2
Parent bin: Protein biosynthesis > ribosome biogenesis > large ribosomal subunit (LSU) > LSU processome > pre-60S ribosomal subunit nuclear export > NOC export complexes
